MapMan bin: RNA processing > RNA 3'-end processing > mRNA polyadenylation > poly(A) RNA polymerase activity
Species: Eucalyptus grandis
Database: MapMan bin assignment (PLAZA 5.0)
Identifier: 16.3.1.1
Parent bin: RNA processing > RNA 3'-end processing > mRNA polyadenylation
Child terms with annotated genes: RNA processing > RNA 3'-end processing > mRNA polyadenylation > poly(A) RNA polymerase activity > poly(A) RNA polymerase (2); RNA processing > RNA 3'-end processing > mRNA polyadenylation > poly(A) RNA polymerase activity > poly(A) RNA polymerase regulatory protein (3)

RNA processing > RNA 3'-end processing > mRNA polyadenylation > poly(A) RNA polymerase activity > poly(A) RNA polymerase (2):
- LOC104423071 (nuclear poly(A) polymerase 4)
- LOC104425805 (nuclear poly(A) polymerase 1)

RNA processing > RNA 3'-end processing > mRNA polyadenylation > poly(A) RNA polymerase activity > poly(A) RNA polymerase regulatory protein (3):
LOC104418311, LOC104450087, LOC104419895
